Coenzyme metabolism > thiamine pyrophosphate biosynthesis > hydroxymethylpyrimidine diphosphate biosynthesis > hydroxymethylpyrimidine phosphate synthase (ThiC)
Aquilegia oxysepala, MapMan bin assignment (PLAZA 5.0)

Identifier: 7.2.1.1
Parent bin: Coenzyme metabolism > thiamine pyrophosphate biosynthesis > hydroxymethylpyrimidine diphosphate biosynthesis

Genes assigned to this bin (1):
- Aqoxy4G02661
